Organism: Spongiactinospora rosea. Proteins placed by automatic annotation (unreviewed entries).

Sub-pathway: L-ectoine from L-aspartate 4-semialdehyde
Step 3 of 3: ectoine synthase (EC 4.2.1.108). Genes: ectC (DP939_36265, A0A366LPH1)
  (2S)-4-acetamido-2-aminobutanoate = L-ectoine + H2O [RHEA:17281]

Pathway: ectoine biosynthesis (amine and polyamine biosynthesis) in Spongiactinospora rosea.
